Bile acid biosynthesis in Sus scrofa (part 2 of 2)
Subsystem of 9823 (GEMsforTrophicLevels), a genome-scale metabolic model of Sus scrofa. It holds 234 reactions and 77 genes.

119. Hydroxysteroid (17-Beta) Dehydrogenase 4
   (24R,25R)3alpha,7alpha,24-trihydroxy-5beta-cholestanoyl-CoA + 2 H+ + 2 NADPH + O2 -> 3alpha,7alpha-dihydroxy-5beta-cholest-24-enoyl-CoA + 3 H2O + 2 NADP+  (peroxisome)
   Genes: HSD17B4

120. Acyl-Coenzyme A Oxidase 2, Branched Chain, EC 1.3.3.6
   3alpha,7alpha-dihydroxy-5beta-cholest-24-enoyl-CoA + FADH2 + 0.5 O2 -> (24R,25R)3alpha,7alpha,24-trihydroxy-5beta-cholestanoyl-CoA + FAD  (peroxisome)
   Genes: ACOX2
   Evidence: PMID 11181649

121. HMR_1727, EC 6.2.1.7
   AMP + chenodeoxycholoyl-CoA + PPi <-> ATP + chenodiol + CoA  (endoplasmic reticulum)
   Genes: SLC27A2 or SLC27A5
   Evidence: PMID 10749848, 10884298, 15026425, 438652, 6173037

122. Cholesterol 24-Hydroxylase, EC 1.14.13.98
   cholesterol + H+ + NADPH + O2 -> 24-hydroxycholesterol + H2O + NADP+  (cytosol)
   Genes: CYP46A1
   Evidence: PMID 14640697, 10377398

123. 24-Hydroxycholesterol 7Alpha-Hydroxylase, EC 1.14.13.99
   24-hydroxycholesterol + H+ + NADPH + O2 -> cholest-5-ene-3beta,7alpha,24(S)-triol + H2O + NADP+  (cytosol)
   Genes: CYP39A1
   Evidence: PMID 10748047

124. Cholest-5-Ene-3Beta, 7Alpha-Diol 3Beta-Dehydrogenase, EC 1.1.1.181
   cholest-5-ene-3beta,7alpha,24(S)-triol + NAD+ -> 4-cholesten-7alpha,24(S)-diol-3-one + H+ + NADH  (cytosol)
   Genes: HSD3B7
   Evidence: PMID 12679481, 11067870

125. 7Alpha-Hydroxycholest-4-En-3-One 12Alpha-Hydroxylase, EC 1.14.13.95
   4-cholesten-7alpha,24(S)-diol-3-one + H+ + NADPH + O2 -> 4-cholesten-7alpha,12alpha,24(S)-triol-3-one + H2O + NADP+  (cytosol)
   Genes: ENSSSCG00000034388
   Evidence: PMID 10051404

126. Delta4-3-Oxosteroid 5Beta-Reductase, EC 1.3.1.3
   4-cholesten-7alpha,12alpha,24(S)-triol-3-one + H+ + NADPH -> 5beta-cholestan-7alpha,12alpha,24(S)-triol-3-one + NADP+  (cytosol)
   Genes: AKR1D1
   Evidence: PMID 7508385

127. Delta4-3-Oxosteroid 5Beta-Reductase, EC 1.3.1.3
   4-cholesten-7alpha,24(S)-diol-3-one + H+ + NADPH -> 5beta-cholestan-7alpha,24(S)-diol-3-one + NADP+  (cytosol)
   Genes: AKR1D1
   Evidence: PMID 7508385

128. Cholestanetriol 26-Monooxygenase, EC 1.14.13.15
   5beta-cholestan-3alpha,7alpha,12alpha,24(S)-tetrol + H+ + NADPH + O2 -> 5beta-cholestan-3alpha,7alpha,12alpha,24(S),27-pentol + H2O + NADP+  (mitochondria)
   Genes: CYP27A1
   Evidence: PMID 1708392, 2019602, 9660774

129. Cholestanetriol 26-Monooxygenase, EC 1.14.13.15
   5beta-cholestan-3alpha,7alpha,12alpha,24(S),27-pentol + H+ + NADPH + O2 -> 3alpha,7alpha,12alpha,24(S)-tetrahydroxy-5beta-cholestan-27-al + 2 H2O + NADP+  (mitochondria)
   Genes: CYP27A1
   Evidence: PMID 1708392, 9660774

130. Cholestanetriol 26-Monooxygenase, EC 1.14.13.15
   3alpha,7alpha,12alpha,24(S)-tetrahydroxy-5beta-cholestan-27-al + NADPH + O2 -> H2O + NADP+ + tetraHCA  (mitochondria)
   Genes: CYP27A1
   Evidence: PMID 1708392, 9660774

131. Cholestanetriol 26-Monooxygenase, EC 1.14.13.15
   5beta-cholestan-3alpha,7alpha,24(S)-triol + H+ + NADPH + O2 -> 5beta-cholestan-3alpha,7alpha,24(S),27-tetrol + H2O + NADP+  (mitochondria)
   Genes: CYP27A1
   Evidence: PMID 1708392, 2019602, 9660774

132. Cholestanetriol 26-Monooxygenase, EC 1.14.13.15
   5beta-cholestan-3alpha,7alpha,24(S),27-tetrol + H+ + NADPH + O2 -> 3alpha,7alpha,24(S)-trihydroxy-5beta-cholestan-27-al + 2 H2O + NADP+  (mitochondria)
   Genes: CYP27A1
   Evidence: PMID 1708392, 9660774

133. Cholestanetriol 26-Monooxygenase, EC 1.14.13.15
   3alpha,7alpha,24(S)-trihydroxy-5beta-cholestan-27-al + NADPH + O2 -> 3,7,24THCA + H2O + NADP+  (mitochondria)
   Genes: CYP27A1
   Evidence: PMID 1708392, 9660774

134. Cholate Coenzyme A Ligase, EC 6.2.1.7
   ATP + CoA + tetraHCA -> 25(R)TetraHCA-CoA + AMP + PPi  (cytosol)
   Genes: SLC27A2 or SLC27A5
   Evidence: PMID 10479480, 10749848, 11980911

135. Cholate Coenzyme A Ligase, EC 6.2.1.7
   3,7,24THCA + ATP + CoA -> 3,7,24THCA-CoA + AMP + PPi  (cytosol)
   Genes: SLC27A2 or SLC27A5
   Evidence: PMID 10479480, 10749848, 11980911

136. Cholestanetriol 26-Monooxygenase, EC 1.14.13.15
   cholesterol + H+ + NADPH + O2 -> 27-hydroxycholesterol + H2O + NADP+  (mitochondria)
   Genes: CYP27A1
   Evidence: PMID 1708392

137. 25/26-Hydroxycholesterol 7Alpha-Hydroxylase, EC 1.14.13.100
   27-hydroxycholesterol + H+ + NADPH + O2 -> cholest-5-ene-3beta,7alpha,27-triol + H2O + NADP+  (cytosol)
   Genes: CYP7B1
   Evidence: PMID 10588945

138. Cholest-5-Ene-3Beta, 7Alpha-Diol 3Beta-Dehydrogenase, EC 1.1.1.181
   cholest-5-ene-3beta,7alpha,27-triol + NAD+ -> 4-cholesten-7alpha,27-diol-3-one + H+ + NADH  (cytosol)
   Genes: HSD3B7
   Evidence: PMID 12679481, 11067870

139. 7Alpha-Hydroxycholest-4-En-3-One 12Alpha-Hydroxylase, EC 1.14.13.95
   4-cholesten-7alpha,27-diol-3-one + H+ + NADPH + O2 -> 4-cholesten-7alpha,12alpha,27-triol-3-one + H2O + NADP+  (cytosol)
   Genes: ENSSSCG00000034388
   Evidence: PMID 10051404

140. Delta4-3-Oxosteroid 5Beta-Reductase, EC 1.3.1.3
   4-cholesten-7alpha,12alpha,27-triol-3-one + H+ + NADPH -> 5beta-cholestan-7alpha,12alpha,27-triol-3-one + NADP+  (cytosol)
   Genes: AKR1D1
   Evidence: PMID 7508385

141. Delta4-3-Oxosteroid 5Beta-Reductase, EC 1.3.1.3
   4-cholesten-7alpha,27-diol-3-one + H+ + NADPH -> 5beta-cholestan-7alpha,27-diol-3-one + NADP+  (cytosol)
   Genes: AKR1D1
   Evidence: PMID 7508385

142. RE2632, EC 2.1.1.13
   cholest-5-ene-3beta,7alpha,27-triol + H+ + 2 NADPH + 2 O2 -> 3 H2O + 2 NADP+ + 3beta,7alpha-dihydroxy-5-cholestenoate  (cytosol)
   Evidence: PMID 9660774

143. RE1829
   NADP+ + 3beta,7alpha-dihydroxy-5-cholestenoate <-> H+ + NADPH + 7alpha-hydroxy-3-oxo-4-cholestenoic acid  (cytosol)
   Evidence: PMID 9660774

144. HMR_1776, EC 1.14.99.38
   cholesterol + H+ + NADPH + O2 -> 25-hydroxycholesterol + H2O + NADP+  (endoplasmic reticulum)
   Genes: CH25H
   Evidence: PMID 9852097

145. HMR_1777, EC 1.14.13.100
   25-hydroxycholesterol + H+ + NADPH + O2 -> cholest-5-ene-3beta,7alpha,25-triol + H2O + NADP+  (endoplasmic reticulum)
   Genes: CYP7B1
   Evidence: PMID 10588945

146. HMR_1778
   7alpha,25-dihydroxy-4-cholesten-3-one + H+ + NADH <-> cholest-5-ene-3beta,7alpha,25-triol + NAD+  (endoplasmic reticulum)
   Genes: HSD3B7

147. Cholesterol 25-Hydroxylase, EC 1.14.99.38
   cholesterol + H+ + NADPH + O2 -> 20-hydroxycholesterol + H2O + NADP+  (endoplasmic reticulum)
   Genes: CH25H
   Evidence: PMID 9852097

148. HMR_1784, EC 1.14.99.38
   cholesterol + H+ + NADPH + O2 -> 26-hydroxycholesterol + H2O + NADP+  (mitochondria)
   Genes: CH25H
   Evidence: PMID 9852097

149. HMR_1790, EC 1.14.13.15
   26-hydroxycholesterol + NADP+ <-> 3beta-hydroxy-5-cholestenal + H+ + NADPH  (mitochondria)
   Genes: CYP27A1
   Evidence: PMID 9660774

150. HMR_1792, EC 1.14.13.15
   3beta-hydroxy-5-cholestenal + H2O + NADP+ <-> 3beta-hydroxy-5-cholestene-27-oate + 2 H+ + NADPH  (mitochondria)
   Genes: CYP27A1
   Evidence: PMID 9660774

151. HMR_1794, EC 1.14.13.15
   3beta-hydroxy-5-cholestene-27-oate + H+ + NADPH + O2 -> 3beta,7alpha-dihydroxy-5-cholestenoate + H2O + NADP+  (mitochondria)
   Genes: CYP27A1
   Evidence: PMID 9660774

152. HMR_1796, EC 1.14.13.15
   3beta,7alpha-dihydroxy-5-cholestenoate + NADP+ -> 7alpha-hydroxy-3-oxo-4-cholestenoic acid + H+ + NADPH  (mitochondria)
   Genes: CYP27A1
   Evidence: PMID 9660774

153. HMR_1798, EC 1.14.13.-
   26-hydroxycholesterol + H+ + NADPH + O2 -> cholest-5-ene-3beta,7alpha,27-triol + H2O + NADP+  (mitochondria)
   Genes: CYP2E1 or CYP27A1
   Evidence: PMID 11181760, 11067870, 11454857

154. HMR_1800, EC 1.14.13.15
   cholest-5-ene-3beta,7alpha,27-triol + H+ + 2 NADPH + 2 O2 -> 3beta,7alpha-dihydroxy-5-cholestenoate + 3 H2O + 2 NADP+  (mitochondria)
   Genes: CYP27A1
   Evidence: PMID 9660774

155. RE2814, EC 3.5.1.14
   26-hydroxycholesterol + NAD+ <-> H+ + NADH + 7alpha-hydroxycholest-4-en-3-one  (mitochondria)

156. 3Alpha-Hydroxysteroid 3-Dehydrogenase (Si-Specific), EC 1.1.1.50
   5beta-cholestane-3alpha,7alpha-diol + 2 NADP+ <-> 2 H+ + 2 NADPH + 7alpha-hydroxycholest-4-en-3-one  (mitochondria)
   Evidence: PMID 11454857

157. Cholesterol 25-Hydroxylase, EC 1.14.99.38
   cholesterol + H+ + NADPH + O2 -> 26-hydroxycholesterol + H2O + NADP+  (endoplasmic reticulum)
   Genes: CH25H
   Evidence: PMID 9852097

158. HMR_1787
   26-hydroxycholesterol + NAD+ -> 7alpha-hydroxycholest-4-en-3-one + H+ + NADH  (endoplasmic reticulum)

159. Oxysterol 7Alpha-Hydroxylase, EC 1.14.13.17
   26-hydroxycholesterol + H+ + NADPH + O2 -> H2O + NADP+ + cholest-5-ene-3beta,7alpha,27-triol  (endoplasmic reticulum)
   Genes: CYP7B1

160. Cholesterol 25-Hydroxylase, EC 1.14.99.38
   cholesterol + H+ + NADPH + O2 -> 26-hydroxycholesterol + H2O + NADP+  (cytosol)
   Genes: CH25H
   Evidence: PMID 9852097

161. HMR_1797, EC 1.14.13.-
   26-hydroxycholesterol + H+ + NADPH + O2 -> cholest-5-ene-3beta,7alpha,27-triol + H2O + NADP+  (cytosol)
   Genes: CYP2E1 or CYP27A1
   Evidence: PMID 11181760, 11067870, 11454857

162. RE1827, EC 5.3.3.1
   26-hydroxycholesterol + NADP+ <-> H+ + NADPH + 3beta-hydroxy-5-cholestenal  (cytosol)
   Evidence: PMID 9660774

163. RE1830, EC 1.14.13.67
   H2O + NADP+ + 3beta-hydroxy-5-cholestenal <-> 2 H+ + NADPH + 3beta-hydroxy-5-cholestene-27-oate  (cytosol)
   Evidence: PMID 9660774

164. RE1828
   H+ + NADPH + O2 + 3beta-hydroxy-5-cholestene-27-oate -> H2O + NADP+ + 3beta,7alpha-dihydroxy-5-cholestenoate  (cytosol)
   Evidence: PMID 9660774

165. HMR_1810, EC 1.14.13.67
   5beta-cholestan-3alpha,7alpha,12alpha-triol + H+ + NADPH + O2 -> 5beta-cholestane-3alpha,7alpha,12alpha,25-tetrol + H2O + NADP+  (endoplasmic reticulum)
   Genes: CYP3A22
   Evidence: PMID 11454857, 9931427, 10706592

166. HMR_1811, EC 1.14.13.15
   5beta-cholestane-3alpha,7alpha,12alpha,25-tetrol + H+ + NADPH + O2 -> 5beta-cholestane-3alpha,7alpha,12alpha,24s,25-pentol + H2O + NADP+  (endoplasmic reticulum)
   Genes: CYP27A1
   Evidence: PMID 11454857

167. HMR_1813, EC 1.1.1.-
   3alpha,7alpha,12alpha,25-tetrahydroxy-5beta-cholestane-24-one + H+ + NADPH <-> 5beta-cholestane-3alpha,7alpha,12alpha,24s,25-pentol + NADP+  (endoplasmic reticulum)
   Genes: SDR9C7 or HSD17B8 or RDH12 or HSD11B2 or SDR16C5 or SDR42E2 or RDH14 or ADH5 or HSD17B11 or CBR4 or HTATIP2 or MDH1B or BDH2 or WWOX or HSD11B1L or CTBP1 or HSD3B7 or RDH10 or SDR42E1 or RDH13
   Evidence: PMID 9931427, 10706592

168. HMR_1815, EC 1.14.13.67
   5beta-cholestane-3alpha,7alpha,12alpha,25-tetrol + H+ + NADPH + O2 -> 5beta-cholestane-3alpha,7alpha,12alpha,23,25-pentol + H2O + NADP+  (endoplasmic reticulum)
   Genes: CYP3A22
   Evidence: PMID 10706592, 11454857, 9931427

169. HMR_1817, EC 1.14.13.67
   5beta-cholestane-3alpha,7alpha,12alpha,25-tetrol + H+ + NADPH + O2 -> 5beta-cholestane-3alpha,7alpha,12alpha,24r,25-pentol + H2O + NADP+  (endoplasmic reticulum)
   Genes: CYP3A22
   Evidence: PMID 11454857, 9931427, 10706592

170. HMR_1819, EC 1.14.13.67
   5beta-cholestane-3alpha,7alpha,12alpha,25-tetrol + H+ + NADPH + O2 -> 5beta-cholestane-3alpha,7alpha,12alpha,25,27-pentol + H2O + NADP+  (endoplasmic reticulum)
   Genes: CYP3A22
   Evidence: PMID 11454857, 9931427, 10706592

171. HMR_1831, EC 1.14.13.17
   cholate + H2O + NADP+ -> 3alpha,12alpha-dihydroxy-5beta-cholanate + H+ + NADPH + O2  (endoplasmic reticulum)
   Genes: CYP7A1
   Evidence: PMID 12393855, 11344576

172. HMR_1833, EC 6.2.1.7
   3alpha,12alpha-dihydroxy-5beta-cholanate + ATP + CoA <-> AMP + deoxycholoyl-CoA + PPi  (endoplasmic reticulum)
   Genes: SLC27A2 or SLC27A5
   Evidence: PMID 6639941

173. HMR_1837, EC 2.3.1.65
   CoA + H+ + taurodeoxycholate <-> deoxycholoyl-CoA + taurine  (peroxisome)
   Genes: BAAT
   Evidence: PMID 11980911, 10884298

174. HMR_1842, EC 6.2.1.-, 2.3.1.65
   AMP + H+ + PPi + taurolithocholate <-> ATP + lithocholate + taurine  (peroxisome)
   Genes: BAAT
   Evidence: PMID 11980911

175. HMR_1845, EC 6.2.1.-, 2.3.1.65
   AMP + glycolithocholate + H+ + PPi <-> ATP + glycine + lithocholate  (peroxisome)
   Genes: BAAT
   Evidence: PMID 11980911

176. Bile Acid Coenzyme A: Amino Acid N-Acyltransferase, EC 2.3.1.65
   glycine + Chenodeoxyglycocholoyl Coenzyme A -> CoA + glycochenodeoxycholate  (peroxisome)
   Genes: BAAT

177. HMR_1840, EC 1.14.13.95
   H+ + lithocholate + NADPH + O2 -> 3alpha,12alpha-dihydroxy-5beta-cholanate + H2O + NADP+  (endoplasmic reticulum)
   Genes: ENSSSCG00000034388
   Evidence: PMID 11980911

178. HMR_1846, EC 2.8.2.14
   glycolithocholate + PAPS -> H+ + PAP + sulfoglycolithocholate  (cytosol)
   Genes: SULT2A1

179. HMR_3908, EC 1.13.11.20
   cysteine + O2 -> 3-sulfinoalanine + 2 H+  (cytosol)
   Genes: ENSSSCG00000014219
   Evidence: PMID 7524679

180. HMR_3910, EC 4.1.1.15, 4.1.1.29
   3-sulfinoalanine + 2 H+ -> CO2 + hypotaurine  (cytosol)
   Genes: CSAD or GAD2 or GAD1
   Evidence: PMID 1516767, 6128735, 6956856

181. HMR_8063
   2 3-sulfinoalanine + 2 H+ + O2 -> 2 L-cysteate  (cytosol)

182. HMR_8065, EC 4.1.1.15, 4.1.1.29
   H+ + L-cysteate -> CO2 + taurine  (cytosol)
   Genes: CSAD or GAD2 or GAD1

183. HMR_4679, EC 1.13.11.19
   cysteamine + O2 -> H+ + hypotaurine  (cytosol)
   Genes: ADO
   Evidence: PMID 17153586, 17581819, 3657558

184. HMR_8064
   2 3-sulfinoalanine + 2 H+ + O2 -> 2 L-cysteate  (mitochondria)

185. Cytochrome P450, Family 46, Subfamily A, Polypeptide 1, EC 1.14.13.98
   cholesterol + H+ + NADPH + O2 -> H2O + NADP+ + 24-hydroxycholesterol  (endoplasmic reticulum)
   Genes: CYP46A1

186. Oxysterol 7-Alpha-Hydroxylase, EC 1.14.13.15
   H+ + NADPH + O2 + 24-hydroxycholesterol -> H2O + NADP+ + cholest-5-ene-3beta,7alpha,24(S)-triol  (endoplasmic reticulum)
   Genes: CYP39A1

187. Steroid Delta-Isomerase, EC 5.3.3.1
   NAD+ + 7alpha-hydroxycholesterol <-> 7alpha-hydroxycholest-4-en-3-one + H+ + NADH  (cytosol)
   Evidence: PMID 10599696, 11067870, 11454857, 1401999

188. HMR_1673, EC 1.3.1.3, 1.3.99.6
   7alpha-hydroxycholest-4-en-3-one + H+ + NADPH -> 7alpha-hydroxy-5beta-cholestan-3-one + NADP+  (cytosol)
   Genes: AKR1D1
   Evidence: PMID 7508385

189. Quinine 3-Monooxygenase, EC 1.14.13.67
   5beta-cholestan-3alpha,7alpha,12alpha-triol + H+ + NADPH + O2 -> H2O + NADP+ + 5beta-cholestane-3alpha,7alpha,12alpha,25-tetrol  (cytosol)
   Evidence: PMID 10706592, 11454857, 9931427

190. Quinine 3-Monooxygenase, EC 1.14.13.67
   H+ + NADPH + O2 + 5beta-cholestane-3alpha,7alpha,12alpha,25-tetrol -> H2O + NADP+ + 5beta-cholestane-3alpha,7alpha,12alpha,23,25-pentol  (cytosol)
   Evidence: PMID 10706592, 11454857, 9931427

191. Quinine 3-Monooxygenase, EC 1.14.13.67
   H+ + NADPH + O2 + 5beta-cholestane-3alpha,7alpha,12alpha,25-tetrol -> H2O + NADP+ + 5beta-cholestane-3alpha,7alpha,12alpha,24r,25-pentol  (cytosol)
   Evidence: PMID 10706592, 11454857, 9931427

192. Quinine 3-Monooxygenase, EC 1.14.13.67
   H+ + NADPH + O2 + 5beta-cholestane-3alpha,7alpha,12alpha,25-tetrol -> H2O + NADP+ + 5beta-cholestane-3alpha,7alpha,12alpha,25,27-pentol  (cytosol)
   Evidence: PMID 10706592, 11454857, 9931427

193. RE1826, EC 1.1.1.1
   5beta-cholestane-3alpha,7alpha-diol + H+ + NADPH + O2 -> H2O + NADP+ + 5beta-cholestane-3alpha,7alpha,27-triol  (cytosol)
   Evidence: PMID 11454857

194. RE1804, EC 1.5.3.11
   NAD+ + 5beta-cholestane-3alpha,7alpha,27-triol <-> 3alpha,7alpha-dihydroxy-5beta-cholestan-26-al + H+ + NADH  (cytosol)
   Evidence: PMID 9660774

195. HMR_1692, EC 1.2.1.3
   3alpha,7alpha-dihydroxy-5beta-cholestan-26-al + H2O + NAD+ <-> 3alpha,7alpha-dihydroxy-5beta-cholestanate + 2 H+ + NADH  (cytosol)
   Genes: ALDH1B1 or ALDH9A1 or ALDH2 or ALDH7A1 or ALDH3A2
   Evidence: PMID 11182138, 8155713, 9538213

196. HMR_1697, EC 6.2.1.28, 6.2.1.7
   3alpha,7alpha-dihydroxy-5beta-cholestanate + ATP + CoA -> 25(R)DHCA-CoA + AMP + PPi  (cytosol)
   Genes: SLC27A2 or SLC27A5
   Evidence: PMID 10479480, 10749848, 11980911

197. Propionyl Coenzyme A C2-Trimethyltridecanoyltransferase, EC 2.3.1.154
   25(R)DHCA-CoA + CoA + O2 -> chenodeoxycholoyl-CoA + H2O + propanoyl-CoA  (cytosol)
   Evidence: PMID 10706581

198. HMR_1718, EC 3.1.2.2
   chenodeoxycholoyl-CoA + H2O -> chenodiol + CoA + H+  (cytosol)
   Genes: ACOT6 or LOC100158115 or ACOT7 or BAAT
   Evidence: PMID 11673457, 11454857, 10944470, 10817395

199. HMR_1726, EC 6.2.1.7
   AMP + chenodeoxycholoyl-CoA + PPi <-> ATP + chenodiol + CoA  (cytosol)
   Genes: SLC27A2 or SLC27A5
   Evidence: PMID 10749848, 10884298, 15026425, 438652, 6173037

200. HMR_1729, EC 2.8.2.14
   chenodiol + PAPS -> H+ + PAP + sulfochenodeoxycholate  (cytosol)
   Genes: SULT2A1

201. HMR_1730, EC 3.1.6.2
   H2O + sulfochenodeoxycholate -> chenodiol + H+ + sulfate  (cytosol)
   Genes: ENSSSCG00000026520 or ENSSSCG00000036122
   Evidence: PMID 1606923, 10049998

202. RE1807, EC 5.3.3.8
   3alpha,7alpha-dihydroxy-5beta-cholestan-26-al + H2O + NADP+ <-> 3alpha,7alpha-dihydroxy-5beta-cholestanate + 2 H+ + NADPH  (cytosol)
   Evidence: PMID 9660774

203. Palmitoyl Coenzyme A Hydrolase, EC 3.1.2.2
   H2O + chenodeoxycholoyl-CoA <-> CoA + H+ + Chenodeoxycholate  (mitochondria)
   Genes: ACOT7
   Evidence: PMID 10817395, 10944470, 11454857, 11673457

204. RE2633, EC 1.11.1.7
   NADP+ + 5beta-cholestane-3alpha,7alpha,12alpha,24s,25-pentol <-> H+ + NADPH + 3alpha,7alpha,12alpha,25-tetrahydroxy-5beta-cholestane-24-one  (cytosol)
   Evidence: PMID 10706592, 9931427

205. Aldehyde Dehydrogenase (NAD+), EC 1.2.1.3
   3alpha,7alpha,12alpha-trihydroxy-5beta-cholestanate + 2 H+ + NADH <-> H2O + NAD+ + 3alpha,7alpha,12alpha-trihydroxy-5beta-cholestan-27-al  (endoplasmic reticulum)
   Genes: ALDH3A2 or ALDH3A1
   Evidence: PMID 1591235

206. Formation of 7-Ketolithocholate
   H+ + NADPH + O2 + Chenodeoxycholate -> 2 H2O + NADP+ + 7-Ketolithocholate  (cytosol)
   Evidence: PMID 11344576, 6631218

207. Formation of Ursodeoxycholate
   H+ + NADPH + 7-Ketolithocholate -> NADP+ + ursodeoxycholate  (cytosol)
   Evidence: PMID 11344576, 6631218

208. Formation of Ursodeoxycholyl Coa
   ATP + CoA + ursodeoxycholate -> AMP + PPi + Ursodeoxycholyl Coenzyme A  (cytosol)
   Evidence: PMID 11344576, 6631218

209. Ursodeoxycholic acid sulfotransferase, EC 2.8.2.14
   PAPS + ursodeoxycholate -> H+ + PAP + Ursodeoxycholic acid 3-sulfate  (cytosol)
   Genes: SULT2A1
   Evidence: PMID 16949895, 19131563, 25210150

210. HMR_10128
   ATP + CoA + ursodeoxycholate -> AMP + PPi + ursodeoxycholoyl-CoA  (cytosol)

211. HMR_10129
   H2O + ursodeoxycholoyl-CoA -> CoA + H+ + ursodeoxycholate  (cytosol)

212. 3-dehydro-chenodehydroxycholic acid formation, EC 1.14.13.97
   H+ + NADPH + O2 + Chenodeoxycholate -> 2 H2O + NADP+ + 3-Dehydrochenodeoxychollyc acid; 7oxo-3alpha-hydroxy-5beta-cholan-24-oic acid  (cytosol)
   Genes: CYP3A22
   Evidence: PMID 15708356, 17263554

213. UDP-Glucuronosyltransferase (UGT) cytosolic (chenodeoxycholic acid), EC 2.4.1.17
   UDP-glucuronate + Chenodeoxycholate -> UDP + Chenodeoxycholic acid-24glucuronide, CDCA-24G  (cytosol)
   Genes: LOC100624788 or UGT1A6
   Evidence: PMID 17058234, 23756265, 25210150

214. UDP-Glucuronosyltransferase (UGT) (chenodeoxycholic acid), EC 2.4.1.17
   UDP-glucuronate + Chenodeoxycholate -> UDP + Chenodeoxycholic acid-24glucuronide, CDCA-24G  (endoplasmic reticulum)
   Genes: LOC100624788 or UGT1A6
   Evidence: PMID 17058234, 23756265, 25210150

215. UDP-Glucuronosyltransferase (UGT) cytosolic (chenodeoxycholic acid), EC 2.4.1.17
   UDP-glucuronate + Chenodeoxycholate -> UDP + Chenodeoxycholic acid-3glucuronide, CDCA-3G  (cytosol)
   Genes: LOC100624788
   Evidence: PMID 17058234, 23756265, 25210150, 16749861, 10529008

216. UDP-Glucuronosyltransferase (UGT) ER (chenodeoxycholic acid), EC 2.4.1.17
   UDP-glucuronate + Chenodeoxycholate -> UDP + Chenodeoxycholic acid-3glucuronide, CDCA-3G  (endoplasmic reticulum)
   Genes: LOC100624788
   Evidence: PMID 17058234, 23756265, 25210150, 16749861, 10529008

217. Chenodeoxycholic acid 6alpha-hydroxylase, EC 1.14.13.97
   H+ + NADPH + O2 + Chenodeoxycholate -> H2O + NADP+ + Hyocholic acid; gamma-Muricholate  (cytosol)
   Genes: CYP3A22
   Evidence: PMID 10216279, 17263554

218. UDP-Glucuronosyltransferase (UGT) cytosolic (hyocholic acid), EC 2.4.1.17
   UDP-glucuronate + Hyocholic acid; gamma-Muricholate -> UDP + Hyocholic acid-24glucuronide, HCA-24G  (cytosol)
   Genes: LOC100624788
   Evidence: PMID 10529008, 8244999, 21995321, 23756265

219. UDP-Glucuronosyltransferase (UGT) (hyocholic acid), EC 2.4.1.17
   UDP-glucuronate + Hyocholic acid; gamma-Muricholate -> UDP + Hyocholic acid-24glucuronide, HCA-24G  (endoplasmic reticulum)
   Genes: LOC100624788
   Evidence: PMID 10529008, 8244999, 21995321, 23756265

220. UDP-Glucuronosyltransferase (UGT) (hyodeoxycholic acid), EC 2.4.1.17
   UDP-glucuronate + hyodeoxycholate -> H+ + UDP + Hyodeoxycholic acid-24glucuronide, HDCA-24G  (endoplasmic reticulum)
   Genes: LOC100624788 or UGT1A6
   Evidence: PMID 10529008, 8244999, 21995321, 23756265

221. UDP-Glucuronosyltransferase (UGT) ER (hyodeoxycholic acid), EC 2.4.1.17
   UDP-glucuronate + hyodeoxycholate -> H+ + UDP + Hyodeoxycholic acid-6glucuronide, HDCA-6G  (endoplasmic reticulum)
   Genes: LOC100624788
   Evidence: PMID 10529008, 8244999, 23756265

222. UDP-Glucuronosyltransferase (UGT) ER (lithocholic acid), EC 2.4.1.17
   lithocholate + UDP-glucuronate -> UDP + Lithocholic acid-24glucuronide, CDCA-24G  (endoplasmic reticulum)
   Genes: LOC100624788 or UGT1A6
   Evidence: PMID 17058234, 23756265, 25210150

223. UDP-Glucuronosyltransferase (UGT) ER (lithocholic acid), EC 2.4.1.17
   lithocholate + UDP-glucuronate -> UDP + Lithocholic acid-3glucuronide, CDCA-3G  (endoplasmic reticulum)
   Genes: LOC100624788
   Evidence: PMID 17058234, 23756265, 25210150, 16749861, 10529008, 21995321

224. Taurodeoxycholic acid sulfotransferase, EC 2.8.2.14
   PAPS + taurodeoxycholate -> H+ + PAP + Taurodeoxycholic acid 3-sulfate  (cytosol)
   Genes: SULT2A1
   Evidence: PMID 16949895, 19131563, 25210150

225. HMR_10080
   ATP + CoA + alpha-muricholic acid -> AMP + PPi + alpha-muricholoyl-CoA  (cytosol)
   Evidence: PMID 17404808, 19498215

226. HMR_10092
   H2O + alpha-muricholoyl-CoA -> CoA + H+ + alpha-muricholic acid  (cytosol)
   Evidence: PMID 12810727, 6884990

227. HMR_10094, EC 6.2.1.7
   ATP + CoA + beta-muricholic acid -> AMP + PPi + beta-muricholoyl-CoA  (cytosol)
   Evidence: PMID 12810727, 6884990

228. HMR_10095
   H2O + beta-muricholoyl-CoA -> CoA + H+ + beta-muricholic acid  (cytosol)
   Evidence: PMID 12810727, 6884990

229. HMR_10097, EC 6.2.1.7
   ATP + CoA + omega-muricholic acid -> AMP + PPi + omega-muricholoyl-CoA  (cytosol)
   Evidence: PMID 12810727, 6884990

230. HMR_10098
   H2O + omega-muricholoyl-CoA -> CoA + H+ + omega-muricholic acid  (cytosol)
   Evidence: PMID 12810727, 6884990

231. HMR_10105, EC 6.2.1.7
   ATP + CoA + hyocholic acid -> AMP + PPi + hyocholoyl-CoA  (cytosol)
   Evidence: PMID 12810727, 6884990

232. HMR_10106
   H2O + hyocholoyl-CoA -> CoA + H+ + hyocholic acid  (cytosol)
   Evidence: PMID 12810727, 6884990

233. HMR_10111, EC 6.2.1.7
   ATP + CoA + dehydrocholic acid -> AMP + PPi + dehydrocholoyl-CoA  (cytosol)
   Evidence: PMID 12810727, 6884990

234. HMR_10112
   H2O + dehydrocholoyl-CoA -> CoA + H+ + dehydrocholic acid  (cytosol)
   Evidence: PMID 12810727, 6884990